Protein modification > lipidation > Cys-linked S-acylation > group-C protein S-acyltransferase activities > protein S-acyltransferase (PAT18)
Oryza sativa Japonica Group, MapMan bin assignment (MapMan store resource 541)

Identifier: 18.3.3.3.1
Parent bin: Protein modification > lipidation > Cys-linked S-acylation > group-C protein S-acyltransferase activities

Genes assigned to this bin (1):
- LOC_Os12g16210
